Pyridoxal 5'-phosphate salvage in Sporothrix brasiliensis 5110

Class: Cofactor metabolism. Proteins placed by automatic annotation (unreviewed entries).

Other members. Genes: SPBR_03090 (A0A0C2F1R7)
